GMP biosynthesis in Flagellimonas nanhaiensis

Class: Purine metabolism. Proteins placed by automatic annotation (unreviewed entries).

Sub-pathway: GMP from XMP (L-Gln route)
Step 1 of 1: GMP synthase (glutamine-hydrolyzing) (EC 6.3.5.2). Genes: guaA (DX873_14830, A0A371JMC0)
  XMP + L-glutamine + ATP + H2O = GMP + L-glutamate + AMP + diphosphate + 2 H(+) [RHEA:11680]
